# Streptomycin biosynthesis - Acetobacter oryzifermentans
KEGG pathway asv00521
Organism: Acetobacter oryzifermentans (Prokaryotes > Bacteria > Alphaproteobacteria > Acetobacter)
Derived from the reference map by orthology, which does not show that the pathway is active here.
Only part of this genome's gene assignments is listed here.
Class: Metabolism > Biosynthesis of other secondary metabolites

[dTDP-L-Rha biosynthesis, Glc-1P => dTDP-L-Rha (module M00793, complete in this genome)]
1) D-Glucose 1-phosphate => dTDP-glucose. dTTP + D-Glucose 1-phosphate <=> Diphosphate + dTDP-glucose (R02328, EC 2.7.7.24). Catalysed by glucose-1-phosphate thymidylyltransferase: WG31_12790.
2) dTDP-glucose => dTDP-4-oxo-6-deoxy-D-glucose. dTDP-glucose <=> dTDP-4-oxo-6-deoxy-D-glucose + H2O (R06513, EC 4.2.1.46). Catalysed by dTDP-glucose 4,6-dehydratase: WG31_12785.
3) dTDP-4-oxo-6-deoxy-D-glucose <=> dTDP-4-dehydro-beta-L-rhamnose (R06514, EC 5.1.3.13). Catalysed by dTDP-4-dehydrorhamnose 3,5-epimerase: WG31_12795.
4) dTDP-4-dehydro-beta-L-rhamnose => dTDP-L-rhamnose. dTDP-L-rhamnose + NADP+ <=> dTDP-4-dehydro-beta-L-rhamnose + NADPH + H+ (R02777, EC 1.1.1.133). Catalysed by dTDP-4-dehydrorhamnose reductase: WG31_12800.

[Further reactions]
* D-Glucose 1-phosphate <=> D-Glucose 6-phosphate (R08639, EC 5.4.2.2). Catalysed by phosphoglucomutase: WG31_00015.
* 1D-myo-Inositol 3-phosphate => myo-Inositol. 1D-myo-Inositol 3-phosphate + H2O <=> myo-Inositol + Orthophosphate (R01187, EC 3.1.3.25). Catalysed by myo-inositol-1(or 4)-monophosphatase: WG31_06375, WG31_09490.

[Modules complete in this genome]
* dTDP-L-Rha biosynthesis, Glc-1P => dTDP-L-Rha (M00793)
